Organism: Chenopodium quinoa
Source: MapMan bin assignment (MapMan store resource 546)

Genes assigned to this bin (3):
- aur62000450-ra
- aur62006798-ra
- aur62009842-ra

MapMan bin: RNA biosynthesis > RNA polymerase II-dependent transcription > RNA polymerase-II assembly and nuclear import > nuclear import factor (RIMA)
Identifier: 15.3.1.2
Parent bin: RNA biosynthesis > RNA polymerase II-dependent transcription > RNA polymerase-II assembly and nuclear import
